Organism: Bifidobacterium aquikefiri. Proteins placed by automatic annotation (unreviewed entries).

Other members. Genes: BAQU_1316 (A0A261G7R4)

Pathway: tetrahydrofolate biosynthesis (cofactor biosynthesis) in Bifidobacterium aquikefiri.
